Organism: Pseudotamlana carrageenivorans. Proteins placed by automatic annotation (unreviewed entries).

Member: thymidylate synthase (EC 2.1.1.45). Genes: thyA (C1A40_09440, A0A2I7SIE3)
  dUMP + (6R)-5,10-methylene-5,6,7,8-tetrahydrofolate = 7,8-dihydrofolate + dTMP [RHEA:12104]

Pathway: dTTP biosynthesis (pyrimidine metabolism) in Pseudotamlana carrageenivorans.
